# Mycolicibacterium fortuitum subsp. fortuitum JCM6387

Carbohydrate-active enzymes of this genome, by CAZy family (locus or protein name [GenBank protein]).
Taxonomy ID: 144549
Lineage: cellular organisms; Bacteria; Bacillati; Actinomycetota; Actinomycetes; Mycobacteriales; Mycobacteriaceae; Mycolicibacterium; Mycolicibacterium fortuitum
Glycoside Hydrolases (GH) in 43 proteins; GlycosylTransferases (GT) in 49 proteins; Carbohydrate Esterases (CE) in 23 proteins; Carbohydrate-Binding Modules (CBM) in 8 proteins

GH1 (1): MFTT_61600 [BDE02067.1]
GH2 (1): MFTT_32510 [BDD99157.1]
GH3 (2): MFTT_02900 [BDD96196.1]; MFTT_24380 [BDD98344.1]
GH5 (2): MFTT_10330 [BDD96939.1]; MFTT_60750 [BDE01982.1]
GH6 (1): MFTT_05300 [BDD96436.1]
GH13 (5): MFTT_32970 [BDD99203.1]; MFTT_29390 (TreY) [BDD98845.1]; MFTT_40060 [BDD99912.1]; MFTT_59540 (TreS) [BDE01861.1]; MFTT_42750 (GlgE) [BDE00182.1]
GH15 (1): MFTT_39080 [BDD99814.1]
GH16 (2): MFTT_06690 [BDD96575.1]; MFTT_47620 [BDE00669.1]
GH19 (1): MFTT_00540 [BDD95960.1]
GH38 (1): MFTT_14140 [BDD97320.1]
GH57 (1): MFTT_22800 [BDD98186.1]
GH63 (1): MFTT_61410 [BDE02048.1]
GH65 (1): MFTT_16700 [BDD97576.1]
GH76 (1): MFTT_07750 [BDD96681.1]
GH77 (1): MFTT_33760 (MalQ) [BDD99282.1]
GH176 (1): MFTT_35950 [BDD99501.1]
GH178 (1): MFTT_59330 [BDE01840.1]
GH183 (5): MFTT_20890 [BDD97995.1]; MFTT_38060 [BDD99712.1]; MFTT_37700 [BDD99676.1]; MFTT_37980 [BDD99704.1]; MFTT_56770 [BDE01584.1]
GHnc (10): MFTT_31720 [BDD99078.1]; MFTT_11720 [BDD97078.1]; MFTT_48210 [BDE00728.1]; MFTT_44320 [BDE00339.1]; MFTT_39700 [BDD99876.1]; MFTT_41000 [BDE00007.1]; MFTT_61020 [BDE02009.1]; MFTT_39710 [BDD99877.1]; MFTT_37020 [BDD99608.1]; MFTT_61040 [BDE02011.1]
GT1 (6): MFTT_07570 [BDD96663.1]; MFTT_17640 [BDD97670.1]; MFTT_30110 [BDD98917.1]; MFTT_30180 [BDD98924.1]; MFTT_25810 [BDD98487.1]; MFTT_30130 (fragment) [BDD98919.1]
GT2 (7): MFTT_35390 (Ppm1) [BDD99445.1]; MFTT_14580 [BDD97364.1]; MFTT_18950 [BDD97801.1]; MFTT_58210 (Glft1) [BDE01728.1]; MFTT_43410 [BDE00248.1]; MFTT_58550 (Glft2) [BDE01762.1]; MFTT_55400 [BDE01447.1]
GT4 (14): MFTT_22790 [BDD98185.1]; MFTT_32800 [BDD99186.1]; MFTT_35940 [BDD99500.1]; MFTT_27000 (PimA) [BDD98606.1]; MFTT_02750 [BDD96181.1]; MFTT_56840 [BDE01591.1]; MFTT_52830 (MshA) [BDE01190.1]; MFTT_36740 (PimB) (fragment) [BDD99580.1]; MFTT_59350 [BDE01842.1]; MFTT_56900 [BDE01597.1]; MFTT_56910 [BDE01598.1]; MFTT_56880 [BDE01595.1]; MFTT_51970 (Mgta_2) [BDE01104.1]; MFTT_44470 [BDE00354.1]
GT9 (1): MFTT_18470 [BDD97753.1]
GT20 (1): MFTT_10160 (OtsA) [BDD96922.1]
GT28 (1): MFTT_36470 (MurG) (fragment) [BDD99553.1]
GT35 (1): MFTT_42740 [BDE00181.1]
GT39 (1): MFTT_48630 [BDE00770.1]
GT51 (3): MFTT_38200 [BDD99726.1]; MFTT_61260 (Pona1) [BDE02033.1]; MFTT_56010 [BDE01508.1]
GT53 (4): MFTT_13260 [BDD97232.1]; MFTT_58380 [BDE01745.1]; MFTT_58370 [BDE01744.1]; MFTT_58360 [BDE01743.1]
GT81 (1): MFTT_44510 (GpgS) [BDE00358.1]
GT83 (1): MFTT_35080 (fragment) [BDD99414.1]
GT85 (1): MFTT_58350 (AftA) [BDE01742.1]
GT87 (3): MFTT_59100 [BDE01817.1]; MFTT_36670 (fragment) [BDD99573.1]; MFTT_45100 (PimE) [BDE00417.1]
GT89 (1): MFTT_58520 [BDE01759.1]
GT119 (2): MFTT_36480 (FtsW) [BDD99554.1]; MFTT_00200 [BDD95926.1]
GT121 (1): MFTT_56870 [BDE01594.1]
CE1 (7): MFTT_04220 [BDD96328.1]; MFTT_33010 [BDD99207.1]; MFTT_20660 (FbpB) [BDD97972.1]; MFTT_58510 [BDE01758.1]; MFTT_60210 [BDE01928.1]; MFTT_52050 [BDE01112.1]; MFTT_58500 [BDE01757.1]
CE4 (2): MFTT_43870 [BDE00294.1]; MFTT_46060 [BDE00513.1]
CE5 (11): MFTT_20840 [BDD97990.1]; MFTT_13570 [BDD97263.1]; MFTT_15650 (Cut2_1) [BDD97471.1]; MFTT_10320 [BDD96938.1]; MFTT_15660 (Cut2_2) [BDD97472.1]; MFTT_15670 [BDD97473.1]; MFTT_60610 (Cut2_3) [BDE01968.1]; MFTT_47790 [BDE00686.1]; MFTT_38350 (Cut1) [BDD99741.1]; MFTT_51400 [BDE01047.1]; MFTT_58060 [BDE01713.1]
CE9 (1): MFTT_21040 (NagA) [BDD98010.1]
CE14 (2): MFTT_46250 (McA) [BDE00532.1]; MFTT_44910 (MshB) [BDE00398.1]
CBM2 (1): MFTT_31600 [BDD99066.1]
CBM48+GH13 (4): MFTT_29380 (TreZ) [BDD98844.1]; MFTT_29400 (Glgx_1) [BDD98846.1]; MFTT_42760 (GlgB) [BDE00183.1]; MFTT_59460 (Glgx_2) [BDE01853.1]
CBM50 (2): MFTT_33680 [BDD99274.1]; MFTT_06830 [BDD96589.1]
CBM50+CBM50+CBM50 (1): MFTT_31730 [BDD99079.1]